Protein translocation > chloroplast > thylakoid membrane SRP insertion system > membrane insertase (ALB3/ALB4)
Ananas comosus, MapMan bin assignment (PLAZA 5.0)

Identifier: 23.1.7.5
Parent bin: Protein translocation > chloroplast > thylakoid membrane SRP insertion system

Genes assigned to this bin (2):
- Aco018593
- Aco001461
